Organism: Caenispirillum bisanense. Proteins placed by automatic annotation (unreviewed entries).

Sub-pathway: CO(2) and NH(3) from urea (urease route)
Step 1 of 1: urease (EC 3.5.1.5). Genes: ureC (SAMN05421508_11244, A0A286GXV3), ureB (SAMN05421508_11243, A0A286GYQ3), ureA (SAMN05421508_11242, A0A286GZ29)
  urea + 2 H2O + H(+) = hydrogencarbonate + 2 NH4(+) [RHEA:20557]

Pathway: urea degradation (nitrogen metabolism) in Caenispirillum bisanense.
